Organism: Brassica oleracea
Source: PlantRegMap

Genes with the motif in their promoter (868):
LOC106309511, LOC106328934, LOC106298431, LOC106297791, LOC106324241, LOC106292566, LOC106293998, LOC106329688, LOC106317619, LOC106300433, LOC106325071, LOC106326041, LOC106313408, LOC106343080, LOC106320883, LOC106317473, LOC106304581, LOC106307762, LOC106302906, LOC106292552, LOC106315423, LOC106307377, LOC106337664, LOC106330840, LOC106292945,
LOC106293230, LOC106305750, LOC106294454, LOC106320272, LOC106311282, LOC106327520, LOC106305698, LOC106343470, LOC106343556, LOC106324251, LOC106326389, LOC106311531, LOC106312081, LOC106321346, LOC106341410, LOC106314214, LOC106325687, LOC106324517, LOC106323677, LOC106294214, LOC106336574, LOC106317420, LOC106334032, LOC106336895, LOC106299829,
LOC106303232, LOC106336013, LOC106343227, LOC106315842, LOC106314590, LOC106296541, LOC106333445, LOC106330789, LOC106299080, LOC106340083, LOC106329238, LOC106316434, LOC106293105, LOC106316260, LOC106343122, LOC106292861, LOC106294590, LOC106328076, LOC106332396, LOC106308986, LOC106316310, LOC106330748, LOC106337540, LOC106303615, LOC106305039,
LOC106302247, LOC106301670, LOC106318880, LOC106319543, LOC106330379, LOC106305702, LOC106322612, LOC106312437, LOC106342557, LOC106312300, LOC106321508, LOC106302272, LOC106320029, LOC106323344, LOC106301659, LOC106336640, LOC106339863, LOC106344023, LOC106302955, LOC106314208, LOC106320422, LOC106329620, LOC106318993, LOC106311993, LOC106306218,
LOC106315229, LOC106314627, LOC106315890, LOC106332138, LOC106308394, LOC106306561, LOC106304544, LOC106300349, LOC106297279, LOC106303376, LOC106317237, LOC106304747, LOC106299537, LOC106321060, LOC106292303, LOC106306026, TRNAE-UUC, LOC106326787, LOC106327246, LOC106342377, LOC106330017, LOC106308577, LOC106324303, LOC106299000, LOC106324487,
LOC106341077, LOC106335734, LOC106301169, LOC106308235, LOC106316721, LOC106321520, LOC106314369, LOC106301174, LOC106294289, LOC106323097, LOC106312092, LOC106311829, LOC106312919, LOC106327226, LOC106327313, LOC106315360, LOC106300420, LOC106293054, LOC106292937, LOC106317440, LOC106344393, LOC106320697, LOC106342951, LOC106305768, LOC106335767,
LOC106294132, LOC106294900, LOC106320932, LOC106292332, LOC106292319, LOC106311640, LOC106340513, LOC106306998, LOC106298869, LOC106331758, LOC106294657, LOC106312863, LOC106297775, LOC106312163, LOC106309000, LOC106335173, LOC106328517, LOC106311635, LOC106308720, LOC106326002, LOC106300633, LOC106298147, LOC106308544, LOC106336046, LOC106300498,
LOC106310610, LOC106311607, LOC106307460, LOC106293616, LOC106327850, LOC106312449, LOC106332915, LOC106308049, LOC106316167, LOC106304758, LOC106326748, LOC106306842, LOC106296302, LOC106343491, LOC106318965, LOC106331891, LOC106335045, LOC106334820, LOC106314592, LOC106340278, LOC106325247, LOC106325749, LOC106295721, LOC106298244, LOC106301328,
LOC106305177, LOC106328419, LOC106295244, LOC106343970, LOC106344523, LOC106326017, LOC106322188, LOC106319550, LOC106324792, LOC106327660, LOC106326273, LOC106304805, LOC106331678, LOC106344571, LOC106339523, LOC106305831, LOC106307186, LOC106329144, LOC106309367, LOC106335611, LOC106320430, LOC106301557, LOC106333134, LOC106341650, LOC106299658,
LOC106302720, LOC106330197, LOC106324200, LOC106313659, LOC106304249, LOC106331928, LOC106308723, LOC106300814, LOC106315938, LOC106311164, LOC106345041, LOC106306565, LOC106292340, LOC106296481, LOC106319906, LOC106342811, LOC106324103, LOC106306960, LOC106304966, LOC106344611, LOC106301630, LOC106294141, LOC106344100, LOC106343965, LOC106306399,
LOC106295243, LOC106329549, LOC106331399, LOC106294116, LOC106344413, LOC106325323, LOC106324674, LOC106294108, LOC106305581, LOC106299882, LOC106295215, LOC106296796, LOC106299273, LOC106315748, LOC106296722, LOC106303181, LOC106323514, LOC106318119, LOC106298689, LOC106339945, LOC106296098, LOC106298526, LOC106317569, LOC106292751, LOC106293226,
LOC106334018, LOC106337618, LOC106336812, LOC106312182, LOC106338946, LOC106333892, LOC106311047, LOC106294725, LOC106300370, LOC106320501, LOC106292975, LOC106325022, LOC106305144, LOC106296406, LOC106306772, LOC106335203, LOC106300990, LOC106294125, LOC106328531, LOC106330605, LOC106333838, LOC106296391, LOC106318439, LOC106311536, LOC106309229,
LOC106309749, LOC106306226, LOC106323664, LOC106327324, LOC106312493, LOC106317620, LOC106312451, LOC106342293, LOC106308203, LOC106309336, LOC106327874, LOC106297710, LOC106314490, LOC106333389, LOC106337479, LOC106344655, LOC106319410, LOC106307704, LOC106319347, LOC106330348, LOC106299279, LOC106320242, LOC106332069, LOC106321598, LOC106312492,
LOC106334494, LOC106328375, LOC106303021, LOC106319101, LOC106337114, LOC106337196, LOC106305970, LOC106294932, LOC106312462, LOC106327149, LOC106308083, LOC106311731, LOC106319102, LOC106330191, LOC106315252, LOC106331240, LOC106334514, LOC106323586, LOC106312198, LOC106309597, LOC106336741, LOC106330230, LOC106323331, LOC106336556, LOC106319421,
LOC106321529, LOC106300888, LOC106297805, LOC106339120, LOC106317290, LOC106316999, LOC106327628, LOC106326977, LOC106316302, LOC106318628, LOC106321660, LOC106332519, LOC106293469, LOC106314054, LOC106315098, LOC106336098, LOC106330961, LOC106325862, LOC106316506, LOC106333304, LOC106305292, LOC106341147, LOC106316974, LOC106303343, LOC106307308,
LOC106309202, LOC106338499, LOC106295240, LOC106328227, LOC106297576, TRNAA-CGC, LOC106319648, LOC106327911, LOC106293015, LOC106326298, LOC106343948, LOC106337632, LOC106295513, LOC106301314, LOC106303192, LOC106301103, LOC106302956, LOC106293396, LOC106297784, LOC106330395, LOC106328832, LOC106321441, LOC106306612, LOC106330209, LOC106314538,
LOC106317739, LOC106303459, LOC106333909, LOC106311009, LOC106311967, LOC106292551, LOC106333866, LOC106292916, LOC106343602, LOC106307892, LOC106337145, LOC106343033, LOC106338523, LOC106332726, LOC106323457, LOC106305617, LOC106321915, LOC106293035, LOC106311329, LOC106321605, LOC106303856, TRNAV-CAC, LOC106312537, LOC106340305, LOC106301066,
LOC106299879, LOC106344168, LOC106331690, LOC106302026, LOC106297688, LOC106292675, LOC106335219, LOC106292699, LOC106303364, LOC106343560, LOC106320872, LOC106343229, LOC106320572, LOC106305961, LOC106294584, LOC106304955, LOC106308689, LOC106298601, LOC106305262, LOC106304829, LOC106314545, LOC106294666, LOC106298951, LOC106315197, LOC106344065,
LOC106313575, LOC106310885, LOC106318598, LOC106314752, LOC106325147, LOC106301118, LOC106345051, LOC106329821, LOC106301344, LOC106295794, LOC106339547, LOC106329826, LOC106325970, LOC106313450, LOC106313960, LOC106328219, LOC106303692, LOC106335351, LOC106292222, LOC106298919, TRNAY-GUA, LOC106312436, LOC106300870, LOC106342727, LOC106315689,
LOC106304749, LOC106310409, LOC106304119, LOC106306307, LOC106293851, LOC106312931, LOC106342885, LOC106304314, LOC106328922, LOC106330724, LOC106307865, LOC106339563, LOC106304721, LOC106325753, LOC106325566, LOC106323547, LOC106311261, LOC106322968, LOC106297807, LOC106338082, LOC106305040, LOC106311338, LOC106299896, LOC106317483, LOC106327772,
LOC106308710, LOC106341927, LOC106305574, LOC106327758, LOC106293161, LOC106314096, LOC106334439, LOC106297607, LOC106316539, LOC106338983, TRNAL-CAG, LOC106343385, LOC106311711, LOC106322675, LOC106343889, LOC106293060, LOC106293750, LOC106320455, LOC106295269, LOC106313557, LOC106307991, LOC106308348, LOC106311748, LOC106328021, LOC106318832,
LOC106311828, LOC106335915, LOC106310495, LOC106318623, LOC106301548, LOC106321481, LOC106338129, LOC106294522, LOC106307876, LOC106318266, LOC106321563, LOC106329936, LOC106327437, LOC106296452, LOC106303104, LOC106326857, LOC106300461, LOC106334014, LOC106308453, LOC106307589, LOC106299299, LOC106328439, LOC106339512, LOC106298469, LOC106320937,
LOC106302876, LOC106339988, LOC106298894, LOC106312363, LOC106327577, LOC106338374, LOC106294194, LOC106314934, LOC106334226, LOC106312978, LOC106325364, LOC106312263, LOC106316000, LOC106309417, LOC106298819, LOC106315886, LOC106304790, LOC106337868, LOC106310430, LOC106327633, LOC106292407, LOC106301693, LOC106315567, LOC106308852, LOC106304632,
LOC106325464, LOC106344422, LOC106319784, LOC106337581, LOC106338947, LOC106338100, LOC106309881, LOC106334270, LOC106306855, LOC106318323, LOC106323686, LOC106305670, LOC106309790, LOC106315509, LOC106336755, LOC106303510, LOC106300395, LOC106341342, LOC106311992, LOC106300560, LOC106292786, LOC106299548, LOC106332853, LOC106340070, LOC106335193,
LOC106299459, LOC106303539, LOC106306298, LOC106322696, LOC106294286, LOC106334109, LOC106307128, LOC106304525, LOC106305245, LOC106304459, LOC106304048, LOC106294662, LOC106333050, LOC106344270, LOC106328423, LOC106338034, LOC106325256, LOC106308936, LOC106327705, LOC106303685, LOC106294085, LOC106318395, LOC106302024, LOC106320496, LOC106292647,
LOC106326312, LOC106305979, LOC106299298, LOC106299694, LOC106320948, LOC106293129, LOC106318823, LOC106332224, LOC106308791, LOC106313094, LOC106337271, LOC106319957, LOC106328410, LOC106307232, LOC106302123, LOC106294293, LOC106299488, LOC106300962, LOC106336733, LOC106344600, LOC106302753, LOC106296936, LOC106328697, LOC106335999, LOC106324237,
LOC106310046, LOC106316251, LOC106318369, LOC106319131, LOC106329934, LOC106323553, LOC106311625, LOC106338945, LOC106304333, LOC106341975, LOC106296979, LOC106293081, LOC106330553, LOC106339197, LOC106321921, LOC106331262, LOC106295306, LOC106310817, LOC106328951, LOC106333871, LOC106310446, LOC106298807, LOC106316583, LOC106336042, LOC106316022,
LOC106339388, LOC106295984, LOC106310891, LOC106320247, LOC106301691, LOC106324670, LOC106316837, LOC106328345, LOC106315203, LOC106297220, LOC106321705, LOC106304524, LOC106337167, LOC106293567, LOC106316972, LOC106302606, LOC106310279, LOC106336792, LOC106315354, LOC106330836, LOC106324099, LOC106333903, LOC106307231, LOC106328023, LOC106341177,
LOC106339543, LOC106296661, LOC106306914, LOC106314356, LOC106302894, LOC106335149, LOC106308368, LOC106333520, LOC106312413, LOC106331757, LOC106326127, LOC106322574, LOC106328360, LOC106321001, LOC106328379, LOC106313654, LOC106343535, LOC106329327, LOC106344832, LOC106342240, LOC106295195, LOC106331661, LOC106308820, LOC106303086, LOC106300855,
LOC106305957, LOC106305858, LOC106344340, LOC106341926, LOC106318142, LOC106297082, LOC106334325, LOC106327024, LOC106325258, LOC106306084, LOC106301168, LOC106294745, LOC106320283, LOC106304027, LOC106303406, LOC106319321, LOC106337787, LOC106334709, LOC106298758, LOC106313238, LOC106308726, LOC106343429, LOC106318729, LOC106338224, LOC106332181,
LOC106303412, LOC106317982, LOC106316980, LOC106338583, LOC106342030, LOC106331953, LOC106312177, LOC106335875, LOC106303283, LOC106330544, LOC106331098, LOC106306779, LOC106313368, LOC106301965, LOC106321597, LOC106320345, LOC106340406, LOC106327595, LOC106317158, LOC106341160, LOC106299368, LOC106323500, LOC106317809, LOC106334339, LOC106330927,
LOC106302897, LOC106299085, LOC106296993, LOC106328438, LOC106332757, LOC106316412, LOC106305883, LOC106302776, LOC106326784, LOC106311400, LOC106309158, LOC106342253, LOC106326280, LOC106317330, LOC106325002, LOC106323135, LOC106336005, LOC106321193, LOC106337298, LOC106309138, LOC106303537, LOC106319863, nad1, LOC106319618, LOC106313392,
LOC106336870, LOC106305607, LOC106294578, LOC106294586, LOC106296736, LOC106342847, LOC106314887, LOC106324874, LOC106297935, LOC106344524, LOC106302668, LOC106308585, LOC106331622, LOC106342391, LOC106294941, LOC106335553, LOC106319616, LOC106293185, LOC106310217, LOC106338770, LOC106331597, LOC106323820, LOC106296086, LOC106328987, LOC106312731,
LOC106344063, LOC106320520, LOC106325738, LOC106319351, LOC106307923, LOC106336430, LOC106308073, LOC106327650, LOC106298057, LOC106312751, LOC106319335, LOC106330339, LOC106319105, LOC106304946, LOC106340541, LOC106319822, LOC106295362, LOC106318647, LOC106294262, LOC106297014, LOC106311091, LOC106319068, LOC106302530, LOC106319446, LOC106293848,
LOC106340078, LOC106328711, LOC106333626, LOC106315356, LOC106327201, LOC106302624, LOC106305417, LOC106342817, LOC106295668, LOC106334013, LOC106298858, LOC106297783, LOC106327410, LOC106338553, LOC106336320, LOC106298546, LOC106338256, LOC106308789

Regulon: LOC106343959 targets
